Tetrahydrofolate interconversion in Streptomyces finlayi

Class: One-carbon metabolism. Proteins placed by automatic annotation (unreviewed entries).

Member: glycine hydroxymethyltransferase (EC 2.1.2.1). Genes: glyA (F0344_09455, A0A7G7BHJ3), glyA (F0344_09970, A0A7G7BHT5)
  (6R)-5,10-methylene-5,6,7,8-tetrahydrofolate + glycine + H2O = (6S)-5,6,7,8-tetrahydrofolate + L-serine [RHEA:15481]
Member: methylenetetrahydrofolate reductase (NADH) (EC 1.5.1.54); methylenetetrahydrofolate reductase [NAD(P)H] (EC 1.5.1.20). Genes: metF (F0344_27850, A0A7G7BRD8)
  (6S)-5-methyl-5,6,7,8-tetrahydrofolate + NAD(+) = (6R)-5,10-methylene-5,6,7,8-tetrahydrofolate + NADH + H(+) [RHEA:19821]
Member: methenyltetrahydrofolate cyclohydrolase (EC 3.5.4.9); methylenetetrahydrofolate dehydrogenase (NADP(+)) (EC 1.5.1.5). Genes: folD (F0344_13340, A0A7G7BJF8)
  (6R)-5,10-methenyltetrahydrofolate + H2O = (6R)-10-formyltetrahydrofolate + H(+) [RHEA:23700]
  (6R)-5,10-methylene-5,6,7,8-tetrahydrofolate + NADP(+) = (6R)-5,10-methenyltetrahydrofolate + NADPH [RHEA:22812]
